Glyoxylate Metabolism in Thiomonas intermedia ATCC 15466
Subsystem of EMBL GEMs Thiomonas intermedia ATCC 15466, a genome-scale metabolic model of Thiomonas intermedia ATCC 15466. It holds 3 reactions and 2 genes.
The model file names no subsystems; reactions are grouped by the subsystem or pathway that their identifiers have in BiGG, VMH, KEGG or MetaCyc, so a group may be only a fragment of its pathway.

- 2 Glyoxylate + H+ -> 2-Hydroxy-3-oxopropanoate + CO2 in the cytosol. Glyoxalate carboligase (EC 4.1.1.47), encoded by WP_079417319.1.
- Glyoxylate + H+ + NADH -> Glycolate + NAD+ in the cytosol. Glycolate dehydrogenase (NAD) (EC 1.1.1.79), encoded by WP_079418264.1.
- Glyoxylate + H+ + NADPH -> Glycolate + NADP+ in the cytosol. Glycolate dehydrogenase (NADP) (EC 1.1.1.79), encoded by WP_079418264.1.